Molybdopterin biosynthesis in Lentzea xinjiangensis

Class: Cofactor biosynthesis. Proteins placed by automatic annotation (unreviewed entries).

Member: molybdopterin molybdotransferase (EC 2.10.1.1). Genes: SAMN05216188_102387 (A0A1H9E3M0), SAMN05216188_102575 (A0A1H9EJT7), SAMN05216188_108154 (A0A1H9LYE9)
  adenylyl-molybdopterin + molybdate = Mo-molybdopterin + AMP + H(+) [RHEA:35047]
Member: GTP 3',8-cyclase (EC 4.1.99.22). Genes: moaA (SAMN05216188_102532, A0A1H9EH87)
  GTP + AH2 + S-adenosyl-L-methionine = (8S)-3',8-cyclo-7,8-dihydroguanosine 5'-triphosphate + 5'-deoxyadenosine + L-methionine + A + H(+) [RHEA:49576]
Member: cyclic pyranopterin monophosphate synthase (EC 4.6.1.17). Genes: moaC (SAMN05216188_102538, A0A1H9EGK0)
  (8S)-3',8-cyclo-7,8-dihydroguanosine 5'-triphosphate = cyclic pyranopterin phosphate + diphosphate [RHEA:49580]
Other members. Genes: SAMN05216188_102537 (A0A1H9EGS7)
